XMP biosynthesis via salvage pathway in Tanticharoenia sakaeratensis NBRC 103193

Class: Purine metabolism. Proteins placed by automatic annotation (unreviewed entries).

Sub-pathway: XMP from xanthine
Step 1 of 1: xanthine phosphoribosyltransferase (EC 2.4.2.22); hypoxanthine phosphoribosyltransferase (EC 2.4.2.8). Genes: gpt (Tasa_038_129, A0A0D6MPC5)
  XMP + diphosphate = xanthine + 5-phospho-alpha-D-ribose 1-diphosphate [RHEA:10800]
  GMP + diphosphate = guanine + 5-phospho-alpha-D-ribose 1-diphosphate [RHEA:25424]
  IMP + diphosphate = hypoxanthine + 5-phospho-alpha-D-ribose 1-diphosphate [RHEA:17973]
